One subsystem of EMBL GEMs Microbulbifer thermotolerans DAU221, a genome-scale metabolic model of Microbulbifer thermotolerans DAU221: 22 reactions and 21 genes.
The model file names no subsystems; reactions are grouped by the subsystem or pathway that their identifiers have in BiGG, VMH, KEGG or MetaCyc, so a group may be only a fragment of its pathway.

reaction | equation | compartment | EC | gene rule | PMID
Adenylosuccinate synthase | L-Aspartate + GTP + IMP => N6-(1,2-Dicarboxyethyl)-AMP + GDP + 2 H+ + Phosphate | cytosol | 6.3.4.4 | A3224_RS01180 | -
Adenylsuccinate lyase | N6-(1,2-Dicarboxyethyl)-AMP <=> AMP + Fumarate | cytosol | 4.3.2.2 | purB | -
Adenylosuccinate lyase | (S)-2-[5-Amino-1-(5-phospho-D-ribosyl)imidazole-4-carboxamido]succinate <=> 5-Amino-1-(5-Phospho-D-ribosyl)imidazole-4-carboxamide + Fumarate | cytosol | 4.3.2.2 | purB | -
Phosphoribosylaminoimidazolecarboxamide formyltransferase | 10-Formyltetrahydrofolate + 5-Amino-1-(5-Phospho-D-ribosyl)imidazole-4-carboxamide <=> 5-Formamido-1-(5-phospho-D-ribosyl)imidazole-4-carboxamide + 5,6,7,8-Tetrahydrofolate | cytosol | 2.1.2.3 | purH | -
IMP cyclohydrolase | H2O + IMP <=> 5-Formamido-1-(5-phospho-D-ribosyl)imidazole-4-carboxamide | cytosol | 3.5.4.10 | purH | -
Phosphoribosylglycinamide formyltransferase | 10-Formyltetrahydrofolate + N1-(5-Phospho-D-ribosyl)glycinamide <=> N2-Formyl-N1-(5-phospho-D-ribosyl)glycinamide + H+ + 5,6,7,8-Tetrahydrofolate | cytosol | 2.1.2.2 | purN | -
Phosphoribosylformylglycinamidine synthase | ATP + N2-Formyl-N1-(5-phospho-D-ribosyl)glycinamide + L-Glutamine + H2O => ADP + 2-(Formamido)-N1-(5-phospho-D-ribosyl)acetamidine + L-Glutamate + H+ + Phosphate | cytosol | 6.3.5.3 | purL | -
Phosphoribosylaminoimidazole synthase | ATP + 2-(Formamido)-N1-(5-phospho-D-ribosyl)acetamidine => ADP + 5-amino-1-(5-phospho-D-ribosyl)imidazole + 2 H+ + Phosphate | cytosol | 6.3.3.1 | purM | -
Aspartate carbamoyltransferase | L-Aspartate + Carbamoyl phosphate => N-Carbamoyl-L-aspartate + H+ + Phosphate | cytosol | 2.1.3.2 | A3224_RS11535 | -
Dihydroorotase | (S)-Dihydroorotate + H2O <=> N-Carbamoyl-L-aspartate + H+ | cytosol | 3.5.2.3 | A3224_RS07080 or pyrC or A3224_RS11535 | -
CTP synthase (glutamine) | ATP + L-Glutamine + H2O + UTP => ADP + CTP + L-Glutamate + 2 H+ + Phosphate | cytosol | 6.3.4.2 | A3224_RS10560 | -
Dihydoorotic acid dehydrogenase (quinone8) | (S)-Dihydroorotate + Ubiquinone-8 => Orotate + Ubiquinol-8 | cytosol | - | A3224_RS08725 | -
Orotate phosphoribosyltransferase | Orotidine 5'-phosphate + Diphosphate <=> Orotate + 5-Phospho-alpha-D-ribose 1-diphosphate | cytosol | 2.4.2.10 | pyrE | -
Glutamine phosphoribosyldiphosphate amidotransferase | L-Glutamine + H2O + 5-Phospho-alpha-D-ribose 1-diphosphate => L-Glutamate + Diphosphate + 5-Phospho-beta-D-ribosylamine | cytosol | 2.4.2.14 | purF | -
Phosphoribosylglycinamide synthase | ATP + Glycine + 5-Phospho-beta-D-ribosylamine <=> ADP + N1-(5-Phospho-D-ribosyl)glycinamide + H+ + Phosphate | cytosol | 6.3.4.13 | purD | -
Dihydroorotic acid (menaquinone-8) | (S)-Dihydroorotate + Menaquinone 8 => Menaquinol 8 + Orotate | cytosol | - | A3224_RS08725 | -
Dihydoorotic acid dehydrogenase  irreversible | (S)-Dihydroorotate + O2 => Hydrogen peroxide + Orotate | cytosol | 1.3.99.11 | A3224_RS08725 | -
IMP dehydrogenase | H2O + IMP + NAD+ => H+ + NADH + Xanthosine 5'-phosphate | cytosol | 1.1.1.205 | guaB or WP_067157754.1 or WP_082817550.1 | -
GMP synthase | ATP + Ammonium + Xanthosine 5'-phosphate => AMP + GMP + 2 H+ + Diphosphate | cytosol | 6.3.5.2 | A3224_RS12720 | -
GMP synthase | ATP + L-Glutamine + H2O + Xanthosine 5'-phosphate => AMP + L-Glutamate + GMP + 2 H+ + Diphosphate | cytosol | 6.3.5.2 | guaA or A3224_RS12720 | -
Orotidine-5'-phosphate decarboxylase | H+ + Orotidine 5'-phosphate => CO2 + UMP | cytosol | 4.1.1.23 | WP_082817426.1 | -
Phosphoribosylaminoimidazolesuccinocarboxamide synthase | 5-amino-1-(5-phospho-D-ribosyl)imidazole-4-carboxylate + L-Aspartate + ATP => (S)-2-[5-Amino-1-(5-phospho-D-ribosyl)imidazole-4-carboxamido]succinate + ADP + H+ + Phosphate | cytosol | 6.3.2.6 | A3224_RS03455 | -

Genes: purB, A3224_RS01180, purH, A3224_RS11535, A3224_RS10560, A3224_RS08725, A3224_RS07080, pyrC, purN, purF, A3224_RS12720, guaA, guaB, WP_067157754.1, WP_082817550.1, WP_082817426.1, pyrE, purD, purM, A3224_RS03455, purL

Subsystem: Purine and Pyrimidine Biosynthesis